Phosphatidylglycerol biosynthesis in Toxostoma redivivum

Class: Phospholipid metabolism. Proteins placed by automatic annotation (unreviewed entries).

Sub-pathway: phosphatidylglycerol from CDP-diacylglycerol
Step 1 of 2: CDP-diacylglycerol--glycerol-3-phosphate 1-phosphatidyltransferase (EC 2.7.8.5). Genes: Pgs1 (TOXRED_R00271, A0A7K5IY44)
  a CDP-1,2-diacyl-sn-glycerol + sn-glycerol 3-phosphate = a 1,2-diacyl-sn-glycero-3-phospho-(1'-sn-glycero-3'-phosphate) + CMP + H(+) [RHEA:12593]
